ecModel (Yeast-Species-GEMs, ec_Kluyveromyces_marxianus_GEM): Glycerophospholipid metabolism (part 2 of 8)
Organism: Kluyveromyces marxianus
895 reactions and 38 genes.

105. ethanolaminephosphotransferase (1-16:0, 2-16:1), ER membrane (r_2520), EC 2.7.8.1, 2.7.8.2
   diglyceride (1-16:0, 2-16:1) + CDP-ethanolamine → H+ + CMP + phosphatidylethanolamine (1-16:0, 2-16:1)  (endoplasmic reticulum membrane)
   Genes: EPT1

106. PE methyltransferase (1-16:0, 2-16:1), ER membrane (arm) (arm_r_2488)
   phosphatidylethanolamine (1-16:0, 2-16:1) + S-adenosyl-L-methionine → pmet_r_2488  (endoplasmic reticulum membrane)
   Genes: CHO2 or OPI3

107. PE methyltransferase (1-16:0, 2-16:1), ER membrane (No1) (r_2488No1)
   pmet_r_2488 [endoplasmic reticulum membrane] + 9.7012e-06 prot_W0T913 [cytoplasm] → H+ [endoplasmic reticulum membrane] + S-adenosyl-L-homocysteine [endoplasmic reticulum membrane] + phosphatidyl-N-methylethanolamine (1-16:0, 2-16:1) [endoplasmic reticulum membrane]
   Genes: CHO2

108. phosphatidyl-N-methylethanolamine methyltransferase (1-16:0, 2-16:1), ER membrane (No1) (r_2496No1)
   S-adenosyl-L-methionine [endoplasmic reticulum membrane] + phosphatidyl-N-methylethanolamine (1-16:0, 2-16:1) [endoplasmic reticulum membrane] + 3.9683e-05 prot_W0T7G3 [cytoplasm] → H+ [endoplasmic reticulum membrane] + S-adenosyl-L-homocysteine [endoplasmic reticulum membrane] + phosphatidyl-N,N-dimethylethanolamine (1-16:0, 2-16:1) [endoplasmic reticulum membrane]
   Genes: OPI3

109. phosphatidyl-N,N-dimethylethanolamine methyltransferase (1-16:0, 2-16:1), ER membrane (No1) (r_2504No1)
   S-adenosyl-L-methionine [endoplasmic reticulum membrane] + phosphatidyl-N,N-dimethylethanolamine (1-16:0, 2-16:1) [endoplasmic reticulum membrane] + 3.9683e-05 prot_W0T7G3 [cytoplasm] → H+ [endoplasmic reticulum membrane] + S-adenosyl-L-homocysteine [endoplasmic reticulum membrane] + phosphatidylcholine (1-16:0, 2-16:1) [endoplasmic reticulum membrane]
   Genes: OPI3

110. PE methyltransferase (1-16:0, 2-16:1), ER membrane (No2) (r_2488No2)
   pmet_r_2488 [endoplasmic reticulum membrane] + 3.9683e-05 prot_W0T7G3 [cytoplasm] → H+ [endoplasmic reticulum membrane] + S-adenosyl-L-homocysteine [endoplasmic reticulum membrane] + phosphatidyl-N-methylethanolamine (1-16:0, 2-16:1) [endoplasmic reticulum membrane]
   Genes: OPI3

111. cholinephosphotransferase (1-16:0, 2-16:1), ER membrane (r_2528), EC 2.7.8.1, 2.7.8.2
   diglyceride (1-16:0, 2-16:1) + CDP-choline → H+ + CMP + phosphatidylcholine (1-16:0, 2-16:1)  (endoplasmic reticulum membrane)
   Genes: EPT1 or CPT1

112. 1-acyl-sn-glycerol-3-phosphate acyltransferase (1-16:0, 2-18:1), ER membrane (arm) (arm_r_2333)
   oleoyl-CoA + 1-acyl-sn-glycerol 3-phosphate (16:0) → pmet_r_2333  (endoplasmic reticulum membrane)
   Genes: SLC1 or ALE1

113. 1-acyl-sn-glycerol-3-phosphate acyltransferase (1-16:0, 2-18:1), ER membrane (No1) (r_2333No1)
   pmet_r_2333 [endoplasmic reticulum membrane] + 0.0037037 prot_W0TDL8 [cytoplasm] → CoA [endoplasmic reticulum membrane] + phosphatidate (1-16:0, 2-18:1) [endoplasmic reticulum membrane]
   Genes: SLC1

114. 1-acyl-sn-glycerol-3-phosphate acyltransferase (1-16:0, 2-18:1), ER membrane (No2) (r_2333No2)
   pmet_r_2333 [endoplasmic reticulum membrane] + 0.0037037 prot_W0TAY5 [cytoplasm] → CoA [endoplasmic reticulum membrane] + phosphatidate (1-16:0, 2-18:1) [endoplasmic reticulum membrane]
   Genes: ALE1

115. glycerol-3-phosphate acyltransferase (16:1), ER membrane (r_2309), EC 2.3.1.15, 2.3.1.42
   palmitoleoyl-CoA(4-) + glycerol 3-phosphate → CoA + 1-acyl-sn-glycerol 3-phosphate (16:1)  (endoplasmic reticulum membrane)
   Genes: SCT1 or GPT2

116. 1-acyl-sn-glycerol-3-phosphate acyltransferase (1-16:1, 2-16:1), ER membrane (r_2334), EC 2.3.1.23, 2.3.1.51
   palmitoleoyl-CoA(4-) + 1-acyl-sn-glycerol 3-phosphate (16:1) → CoA + phosphatidate (1-16:1, 2-16:1)  (endoplasmic reticulum membrane)
   Genes: ALE1

117. 1-acyl-sn-glycerol-3-phosphate acyltransferase (1-16:1, 2-18:1), ER membrane (arm) (arm_r_2335)
   oleoyl-CoA + 1-acyl-sn-glycerol 3-phosphate (16:1) → pmet_r_2335  (endoplasmic reticulum membrane)
   Genes: SLC1 or ALE1

118. 1-acyl-sn-glycerol-3-phosphate acyltransferase (1-16:1, 2-18:1), ER membrane (No1) (r_2335No1)
   0.0037037 prot_W0TDL8 [cytoplasm] + pmet_r_2335 [endoplasmic reticulum membrane] → CoA [endoplasmic reticulum membrane] + phosphatidate (1-16:1, 2-18:1) [endoplasmic reticulum membrane]
   Genes: SLC1

119. 1-acyl-sn-glycerol-3-phosphate acyltransferase (1-16:1, 2-18:1), ER membrane (No2) (r_2335No2)
   0.0037037 prot_W0TAY5 [cytoplasm] + pmet_r_2335 [endoplasmic reticulum membrane] → CoA [endoplasmic reticulum membrane] + phosphatidate (1-16:1, 2-18:1) [endoplasmic reticulum membrane]
   Genes: ALE1

120. glycerol-3-phosphate acyltransferase (18:0), ER membrane (r_2310), EC 2.3.1.15, 2.3.1.42
   stearoyl-CoA + glycerol 3-phosphate → CoA + 1-acyl-sn-glycerol 3-phosphate (18:0)  (endoplasmic reticulum membrane)
   Genes: GPT2

121. 1-acyl-sn-glycerol-3-phosphate acyltransferase (1-18:0, 2-16:1), ER membrane (r_2336), EC 2.3.1.23, 2.3.1.51
   palmitoleoyl-CoA(4-) + 1-acyl-sn-glycerol 3-phosphate (18:0) → CoA + phosphatidate (1-18:0, 2-16:1)  (endoplasmic reticulum membrane)
   Genes: ALE1

122. 1-acyl-sn-glycerol-3-phosphate acyltransferase (1-18:0, 2-18:1), ER membrane (arm) (arm_r_2337)
   oleoyl-CoA + 1-acyl-sn-glycerol 3-phosphate (18:0) → pmet_r_2337  (endoplasmic reticulum membrane)
   Genes: SLC1 or ALE1

123. 1-acyl-sn-glycerol-3-phosphate acyltransferase (1-18:0, 2-18:1), ER membrane (No1) (r_2337No1)
   0.0037037 prot_W0TDL8 [cytoplasm] + pmet_r_2337 [endoplasmic reticulum membrane] → CoA [endoplasmic reticulum membrane] + phosphatidate (1-18:0, 2-18:1) [endoplasmic reticulum membrane]
   Genes: SLC1

124. 1-acyl-sn-glycerol-3-phosphate acyltransferase (1-18:0, 2-18:1), ER membrane (No2) (r_2337No2)
   0.0037037 prot_W0TAY5 [cytoplasm] + pmet_r_2337 [endoplasmic reticulum membrane] → CoA [endoplasmic reticulum membrane] + phosphatidate (1-18:0, 2-18:1) [endoplasmic reticulum membrane]
   Genes: ALE1

125. glycerol-3-phosphate acyltransferase (18:1), ER membrane (r_2311), EC 2.3.1.15, 2.3.1.42
   oleoyl-CoA + glycerol 3-phosphate → CoA + 1-acyl-sn-glycerol 3-phosphate (18:1)  (endoplasmic reticulum membrane)
   Genes: GPT2

126. 1-acyl-sn-glycerol-3-phosphate acyltransferase (1-18:1, 2-16:1), ER membrane (r_2338), EC 2.3.1.23, 2.3.1.51
   palmitoleoyl-CoA(4-) + 1-acyl-sn-glycerol 3-phosphate (18:1) → CoA + phosphatidate (1-18:1, 2-16:1)  (endoplasmic reticulum membrane)
   Genes: ALE1

127. 1-acyl-sn-glycerol-3-phosphate acyltransferase (1-18:1, 2-18:1), ER membrane (arm) (arm_r_2339)
   oleoyl-CoA + 1-acyl-sn-glycerol 3-phosphate (18:1) → pmet_r_2339  (endoplasmic reticulum membrane)
   Genes: SLC1 or ALE1

128. 1-acyl-sn-glycerol-3-phosphate acyltransferase (1-18:1, 2-18:1), ER membrane (No1) (r_2339No1)
   0.0037037 prot_W0TDL8 [cytoplasm] + pmet_r_2339 [endoplasmic reticulum membrane] → CoA [endoplasmic reticulum membrane] + phosphatidate (1-18:1, 2-18:1) [endoplasmic reticulum membrane]
   Genes: SLC1

129. 1-acyl-sn-glycerol-3-phosphate acyltransferase (1-18:1, 2-18:1), ER membrane (No2) (r_2339No2)
   0.0037037 prot_W0TAY5 [cytoplasm] + pmet_r_2339 [endoplasmic reticulum membrane] → CoA [endoplasmic reticulum membrane] + phosphatidate (1-18:1, 2-18:1) [endoplasmic reticulum membrane]
   Genes: ALE1

130. dihydroxyacetone phosphate acyltransferase (16:0), ER membrane (r_2312), EC 2.3.1.15, 2.3.1.42
   palmitoyl-CoA + dihydroxyacetone phosphate → CoA + acylglycerone phosphate (16:0)  (endoplasmic reticulum membrane)
   Genes: SCT1 or GPT2

131. acyl dhap reductase (16:0), ER membrane (r_2324), EC 1.1.1.101
   H+ + NADPH + acylglycerone phosphate (16:0) → NADP(+) + 1-acyl-sn-glycerol 3-phosphate (16:0)  (endoplasmic reticulum membrane)
   Genes: AYR1

132. dihydroxyacetone phosphate acyltransferase (16:1), ER membrane (r_2313), EC 2.3.1.15, 2.3.1.42
   palmitoleoyl-CoA(4-) + dihydroxyacetone phosphate → CoA + acylglycerone phosphate (16:1)  (endoplasmic reticulum membrane)
   Genes: SCT1 or GPT2

133. acyl dhap reductase (16:1), ER membrane (r_2325), EC 1.1.1.101
   H+ + NADPH + acylglycerone phosphate (16:1) → NADP(+) + 1-acyl-sn-glycerol 3-phosphate (16:1)  (endoplasmic reticulum membrane)
   Genes: AYR1

134. dihydroxyacetone phosphate acyltransferase (18:0), ER membrane (r_2314), EC 2.3.1.15, 2.3.1.42
   stearoyl-CoA + dihydroxyacetone phosphate → CoA + acylglycerone phosphate (18:0)  (endoplasmic reticulum membrane)
   Genes: GPT2

135. acyl dhap reductase (18:0), ER membrane (r_2326), EC 1.1.1.101
   H+ + NADPH + acylglycerone phosphate (18:0) → NADP(+) + 1-acyl-sn-glycerol 3-phosphate (18:0)  (endoplasmic reticulum membrane)
   Genes: AYR1

136. dihydroxyacetone phosphate acyltransferase (18:1), ER membrane (r_2315), EC 2.3.1.15, 2.3.1.42
   oleoyl-CoA + dihydroxyacetone phosphate → CoA + acylglycerone phosphate (18:1)  (endoplasmic reticulum membrane)
   Genes: GPT2

137. acyl dhap reductase (18:1), ER membrane (r_2327), EC 1.1.1.101
   H+ + NADPH + acylglycerone phosphate (18:1) → NADP(+) + 1-acyl-sn-glycerol 3-phosphate (18:1)  (endoplasmic reticulum membrane)
   Genes: AYR1

138. glycerol-3-phosphate acyltransferase (16:0), lipid particle (r_2316), EC 2.3.1.15, 2.3.1.42
   glycerol 3-phosphate + palmitoyl-CoA → CoA + 1-acyl-sn-glycerol 3-phosphate (16:0)  (lipid particle)
   Genes: GPT2

139. 1-acyl-sn-glycerol-3-phosphate acyltransferase (1-16:0, 2-18:1), lipid particle (arm) (arm_r_2340)
   oleoyl-CoA + 1-acyl-sn-glycerol 3-phosphate (16:0) → pmet_r_2340  (lipid particle)
   Genes: SLC1 or TGL4 or TGL5

140. 1-acyl-sn-glycerol-3-phosphate acyltransferase (1-16:0, 2-18:1), lipid particle (No1) (r_2340No1)
   0.0037037 prot_W0TDL8 [cytoplasm] + pmet_r_2340 [lipid particle] → CoA [lipid particle] + phosphatidate (1-16:0, 2-18:1) [lipid particle]
   Genes: SLC1

141. 1-acyl-sn-glycerol-3-phosphate acyltransferase (1-16:0, 2-18:1), lipid particle (No2) (r_2340No2)
   pmet_r_2340 [lipid particle] + 1.7738e-06 prot_W0T7F0 [cytoplasm] → CoA [lipid particle] + phosphatidate (1-16:0, 2-18:1) [lipid particle]
   Genes: TGL4

142. glycerol-3-phosphate acyltransferase (16:1), lipid particle (r_2317), EC 2.3.1.15, 2.3.1.42
   glycerol 3-phosphate + palmitoleoyl-CoA(4-) → CoA + 1-acyl-sn-glycerol 3-phosphate (16:1)  (lipid particle)
   Genes: GPT2

143. 1-acyl-sn-glycerol-3-phosphate acyltransferase (1-16:1, 2-18:1), lipid particle (arm) (arm_r_2341)
   oleoyl-CoA + 1-acyl-sn-glycerol 3-phosphate (16:1) → pmet_r_2341  (lipid particle)
   Genes: SLC1 or TGL4 or TGL5

144. 1-acyl-sn-glycerol-3-phosphate acyltransferase (1-16:1, 2-18:1), lipid particle (No1) (r_2341No1)
   0.0037037 prot_W0TDL8 [cytoplasm] + pmet_r_2341 [lipid particle] → CoA [lipid particle] + phosphatidate (1-16:1, 2-18:1) [lipid particle]
   Genes: SLC1

145. 1-acyl-sn-glycerol-3-phosphate acyltransferase (1-16:1, 2-18:1), lipid particle (No2) (r_2341No2)
   1.7738e-06 prot_W0T7F0 [cytoplasm] + pmet_r_2341 [lipid particle] → CoA [lipid particle] + phosphatidate (1-16:1, 2-18:1) [lipid particle]
   Genes: TGL4

146. glycerol-3-phosphate acyltransferase (18:0), lipid particle (r_2318), EC 2.3.1.15, 2.3.1.42
   glycerol 3-phosphate + stearoyl-CoA → CoA + 1-acyl-sn-glycerol 3-phosphate (18:0)  (lipid particle)
   Genes: GPT2

147. 1-acyl-sn-glycerol-3-phosphate acyltransferase (1-18:0, 2-18:1), lipid particle (arm) (arm_r_2342)
   oleoyl-CoA + 1-acyl-sn-glycerol 3-phosphate (18:0) → pmet_r_2342  (lipid particle)
   Genes: SLC1 or TGL4 or TGL5

148. 1-acyl-sn-glycerol-3-phosphate acyltransferase (1-18:0, 2-18:1), lipid particle (No1) (r_2342No1)
   0.0037037 prot_W0TDL8 [cytoplasm] + pmet_r_2342 [lipid particle] → CoA [lipid particle] + phosphatidate (1-18:0, 2-18:1) [lipid particle]
   Genes: SLC1

149. 1-acyl-sn-glycerol-3-phosphate acyltransferase (1-18:0, 2-18:1), lipid particle (No2) (r_2342No2)
   1.7738e-06 prot_W0T7F0 [cytoplasm] + pmet_r_2342 [lipid particle] → CoA [lipid particle] + phosphatidate (1-18:0, 2-18:1) [lipid particle]
   Genes: TGL4

150. glycerol-3-phosphate acyltransferase (18:1), lipid particle (r_2319), EC 2.3.1.15, 2.3.1.42
   glycerol 3-phosphate + oleoyl-CoA → CoA + 1-acyl-sn-glycerol 3-phosphate (18:1)  (lipid particle)
   Genes: GPT2

151. 1-acyl-sn-glycerol-3-phosphate acyltransferase (1-18:1, 2-18:1), lipid particle (arm) (arm_r_2343)
   oleoyl-CoA + 1-acyl-sn-glycerol 3-phosphate (18:1) → pmet_r_2343  (lipid particle)
   Genes: SLC1 or TGL4 or TGL5

152. 1-acyl-sn-glycerol-3-phosphate acyltransferase (1-18:1, 2-18:1), lipid particle (No1) (r_2343No1)
   0.0037037 prot_W0TDL8 [cytoplasm] + pmet_r_2343 [lipid particle] → CoA [lipid particle] + phosphatidate (1-18:1, 2-18:1) [lipid particle]
   Genes: SLC1

153. 1-acyl-sn-glycerol-3-phosphate acyltransferase (1-18:1, 2-18:1), lipid particle (No2) (r_2343No2)
   1.7738e-06 prot_W0T7F0 [cytoplasm] + pmet_r_2343 [lipid particle] → CoA [lipid particle] + phosphatidate (1-18:1, 2-18:1) [lipid particle]
   Genes: TGL4

154. dihydroxyacetone phosphate acyltransferase (16:0), lipid particle (r_2320), EC 2.3.1.15, 2.3.1.42
   dihydroxyacetone phosphate + palmitoyl-CoA → CoA + acylglycerone phosphate (16:0)  (lipid particle)
   Genes: GPT2

155. acyl dhap reductase (16:0), lipid particle (r_2328), EC 1.1.1.101
   H+ + acylglycerone phosphate (16:0) + NADPH → 1-acyl-sn-glycerol 3-phosphate (16:0) + NADP(+)  (lipid particle)
   Genes: AYR1

156. dihydroxyacetone phosphate acyltransferase (16:1), lipid particle (r_2321), EC 2.3.1.15, 2.3.1.42
   dihydroxyacetone phosphate + palmitoleoyl-CoA(4-) → CoA + acylglycerone phosphate (16:1)  (lipid particle)
   Genes: GPT2

157. acyl dhap reductase (16:1), lipid particle (r_2329), EC 1.1.1.101
   H+ + acylglycerone phosphate (16:1) + NADPH → 1-acyl-sn-glycerol 3-phosphate (16:1) + NADP(+)  (lipid particle)
   Genes: AYR1

158. dihydroxyacetone phosphate acyltransferase (18:0), lipid particle (r_2322), EC 2.3.1.15, 2.3.1.42
   dihydroxyacetone phosphate + stearoyl-CoA → CoA + acylglycerone phosphate (18:0)  (lipid particle)
   Genes: GPT2

159. acyl dhap reductase (18:0), lipid particle (r_2330), EC 1.1.1.101
   H+ + acylglycerone phosphate (18:0) + NADPH → 1-acyl-sn-glycerol 3-phosphate (18:0) + NADP(+)  (lipid particle)
   Genes: AYR1

160. dihydroxyacetone phosphate acyltransferase (18:1), lipid particle (r_2323), EC 2.3.1.15, 2.3.1.42
   dihydroxyacetone phosphate + oleoyl-CoA → CoA + acylglycerone phosphate (18:1)  (lipid particle)
   Genes: GPT2

161. acyl dhap reductase (18:1), lipid particle (r_2331), EC 1.1.1.101
   H+ + acylglycerone phosphate (18:1) + NADPH → 1-acyl-sn-glycerol 3-phosphate (18:1) + NADP(+)  (lipid particle)
   Genes: AYR1

162. PC phospholipase B (1-16:0, 2-16:1), cell envelope (r_3034), EC 3.1.1.5
   phosphatidylcholine (1-16:0, 2-16:1) + H2O → H+ + 1-acylglycerophosphocholine (16:0) + palmitoleate  (cell envelope)
   Genes: PLB1

163. LPC phospholipase B (16:0), cell envelope (r_3042), EC 3.1.1.5
   H2O + 1-acylglycerophosphocholine (16:0) → H+ + sn-glycero-3-phosphocholine + palmitate  (cell envelope)
   Genes: PLB1

164. PC phospholipase B (1-16:1, 2-16:1), cell envelope (r_3035), EC 3.1.1.5
   H2O + phosphatidylcholine (1-16:1, 2-16:1) → H+ + palmitoleate + 1-acylglycerophosphocholine (16:1)  (cell envelope)
   Genes: PLB1

165. LPC phospholipase B (16:1), cell envelope (r_3043), EC 3.1.1.5
   H2O + 1-acylglycerophosphocholine (16:1) → H+ + sn-glycero-3-phosphocholine + palmitoleate  (cell envelope)
   Genes: PLB1

166. PC phospholipase B (1-18:0, 2-16:1), cell envelope (r_3036), EC 3.1.1.5
   H2O + phosphatidylcholine (1-18:0, 2-16:1) → H+ + palmitoleate + 1-acylglycerophosphocholine (18:0)  (cell envelope)
   Genes: PLB1

167. LPC phospholipase B (18:0), cell envelope (r_3044), EC 3.1.1.5
   H2O + 1-acylglycerophosphocholine (18:0) → H+ + sn-glycero-3-phosphocholine + stearate  (cell envelope)
   Genes: PLB1

168. PC phospholipase B (1-18:1, 2-16:1), cell envelope (r_3037), EC 3.1.1.5
   H2O + phosphatidylcholine (1-18:1, 2-16:1) → H+ + palmitoleate + 1-acylglycerophosphocholine (18:1)  (cell envelope)
   Genes: PLB1

169. LPC phospholipase B (18:1), cell envelope (r_3045), EC 3.1.1.5
   H2O + 1-acylglycerophosphocholine (18:1) → H+ + sn-glycero-3-phosphocholine + oleate  (cell envelope)
   Genes: PLB1

170. PC phospholipase B (1-16:0, 2-18:1), cell envelope (r_3038), EC 3.1.1.5
   H2O + phosphatidylcholine (1-16:0, 2-18:1) → H+ + 1-acylglycerophosphocholine (16:0) + oleate  (cell envelope)
   Genes: PLB1

171. PC phospholipase B (1-16:1, 2-18:1), cell envelope (r_3039), EC 3.1.1.5
   H2O + phosphatidylcholine (1-16:1, 2-18:1) → H+ + 1-acylglycerophosphocholine (16:1) + oleate  (cell envelope)
   Genes: PLB1

172. PC phospholipase B (1-18:0, 2-18:1), cell envelope (r_3040), EC 3.1.1.5
   H2O + phosphatidylcholine (1-18:0, 2-18:1) → H+ + 1-acylglycerophosphocholine (18:0) + oleate  (cell envelope)
   Genes: PLB1

173. PC phospholipase B (1-18:1, 2-18:1), cell envelope (r_3041), EC 3.1.1.5
   H2O + phosphatidylcholine (1-18:1, 2-18:1) → H+ + 1-acylglycerophosphocholine (18:1) + oleate  (cell envelope)
   Genes: PLB1

174. PI phospholipase B (1-16:0, 2-16:1), cell envelope (r_3070), EC 3.1.1.5
   1-phosphatidyl-1D-myo-inositol (1-16:0, 2-16:1) + H2O → H+ + palmitoleate + 1-acylglycerophosphoinositol (16:0)  (cell envelope)
   Genes: PLB3

175. LPI phospholipase B (16:0), cell envelope (r_3078), EC 3.1.1.5
   H2O + 1-acylglycerophosphoinositol (16:0) → H+ + palmitate + 1-(sn-glycero-3-phospho)-1D-myo-inositol  (cell envelope)
   Genes: PLB3

176. PI phospholipase B (1-16:1, 2-16:1), cell envelope (r_3071), EC 3.1.1.5
   1-phosphatidyl-1D-myo-inositol (1-16:1, 2-16:1) + H2O → H+ + palmitoleate + 1-acylglycerophosphoinositol (16:1)  (cell envelope)
   Genes: PLB3

177. LPI phospholipase B (16:1), cell envelope (r_3079), EC 3.1.1.5
   H2O + 1-acylglycerophosphoinositol (16:1) → H+ + palmitoleate + 1-(sn-glycero-3-phospho)-1D-myo-inositol  (cell envelope)
   Genes: PLB3

178. PI phospholipase B (1-18:0, 2-16:1), cell envelope (r_3072), EC 3.1.1.5
   1-phosphatidyl-1D-myo-inositol (1-18:0, 2-16:1) + H2O → H+ + palmitoleate + 1-acylglycerophosphoinositol (18:0)  (cell envelope)
   Genes: PLB3

179. LPI phospholipase B (18:0), cell envelope (r_3080), EC 3.1.1.5
   H2O + 1-acylglycerophosphoinositol (18:0) → H+ + stearate + 1-(sn-glycero-3-phospho)-1D-myo-inositol  (cell envelope)
   Genes: PLB3

180. PI phospholipase B (1-18:1, 2-16:1), cell envelope (r_3073), EC 3.1.1.5
   1-phosphatidyl-1D-myo-inositol (1-18:1, 2-16:1) + H2O → H+ + palmitoleate + 1-acylglycerophosphoinositol (18:1)  (cell envelope)
   Genes: PLB3

181. LPI phospholipase B (18:1), cell envelope (r_3081), EC 3.1.1.5
   H2O + 1-acylglycerophosphoinositol (18:1) → H+ + oleate + 1-(sn-glycero-3-phospho)-1D-myo-inositol  (cell envelope)
   Genes: PLB3

182. PI phospholipase B (1-16:0, 2-18:1), cell envelope (r_3074), EC 3.1.1.5
   1-phosphatidyl-1D-myo-inositol (1-16:0, 2-18:1) + H2O → H+ + oleate + 1-acylglycerophosphoinositol (16:0)  (cell envelope)
   Genes: PLB3

183. PI phospholipase B (1-16:1, 2-18:1), cell envelope (r_3075), EC 3.1.1.5
   1-phosphatidyl-1D-myo-inositol (1-16:1, 2-18:1) + H2O → H+ + oleate + 1-acylglycerophosphoinositol (16:1)  (cell envelope)
   Genes: PLB3

184. PI phospholipase B (1-18:0, 2-18:1), cell envelope (r_3076), EC 3.1.1.5
   1-phosphatidyl-1D-myo-inositol (1-18:0, 2-18:1) + H2O → H+ + oleate + 1-acylglycerophosphoinositol (18:0)  (cell envelope)
   Genes: PLB3

185. PI phospholipase B (1-18:1, 2-18:1), cell envelope (r_3077), EC 3.1.1.5
   1-phosphatidyl-1D-myo-inositol (1-18:1, 2-18:1) + H2O → H+ + oleate + 1-acylglycerophosphoinositol (18:1)  (cell envelope)
   Genes: PLB3

186. DGPP phosphatase (1-16:0, 2-16:1), vacuolar membrane (r_3224), EC 3.1.3.4, 3.1.3.81
   H2O + 1,2-diacylglycerol 3-diphosphate (1-16:0, 2-16:1) → phosphatidate (1-16:0, 2-16:1) + phosphate + H+  (vacuolar membrane)
   Genes: DPP1

187. PA phosphatase (1-16:0, 2-16:1), vacuolar membrane (r_2352), EC 3.1.3.4, 3.1.3.81
   phosphatidate (1-16:0, 2-16:1) + H2O → phosphate + diglyceride (1-16:0, 2-16:1)  (vacuolar membrane)
   Genes: DPP1

188. DGPP phosphatase (1-16:1, 2-16:1), vacuolar membrane (r_3225), EC 3.1.3.4, 3.1.3.81
   H2O + 1,2-diacylglycerol 3-diphosphate (1-16:1, 2-16:1) → phosphate + phosphatidate (1-16:1, 2-16:1) + H+  (vacuolar membrane)
   Genes: DPP1

189. PA phosphatase (1-16:1, 2-16:1), vacuolar membrane (r_2354), EC 3.1.3.4, 3.1.3.81
   H2O + phosphatidate (1-16:1, 2-16:1) → phosphate + diglyceride (1-16:1, 2-16:1)  (vacuolar membrane)
   Genes: DPP1

190. DGPP phosphatase (1-18:0, 2-16:1), vacuolar membrane (r_3226), EC 3.1.3.4, 3.1.3.81
   H2O + 1,2-diacylglycerol 3-diphosphate (1-18:0, 2-16:1) → phosphate + phosphatidate (1-18:0, 2-16:1) + H+  (vacuolar membrane)
   Genes: DPP1

191. PA phosphatase (1-18:0, 2-16:1), vacuolar membrane (r_2356), EC 3.1.3.4, 3.1.3.81
   H2O + phosphatidate (1-18:0, 2-16:1) → phosphate + diglyceride (1-18:0, 2-16:1)  (vacuolar membrane)
   Genes: DPP1

192. DGPP phosphatase (1-18:1, 2-16:1), vacuolar membrane (r_3227), EC 3.1.3.4, 3.1.3.81
   H2O + 1,2-diacylglycerol 3-diphosphate (1-18:1, 2-16:1) → phosphate + phosphatidate (1-18:1, 2-16:1) + H+  (vacuolar membrane)
   Genes: DPP1

193. PA phosphatase (1-18:1, 2-16:1), vacuolar membrane (r_2358), EC 3.1.3.4, 3.1.3.81
   H2O + phosphatidate (1-18:1, 2-16:1) → phosphate + diglyceride (1-18:1, 2-16:1)  (vacuolar membrane)
   Genes: DPP1

194. DGPP phosphatase (1-16:0, 2-18:1), vacuolar membrane (r_3228), EC 3.1.3.4, 3.1.3.81
   H2O + 1,2-diacylglycerol 3-diphosphate (1-16:0, 2-18:1) → phosphate + phosphatidate (1-16:0, 2-18:1) + H+  (vacuolar membrane)
   Genes: DPP1

195. PA phosphatase (1-16:0, 2-18:1), vacuolar membrane (r_2353), EC 3.1.3.4, 3.1.3.81
   H2O + phosphatidate (1-16:0, 2-18:1) → phosphate + diglyceride (1-16:0, 2-18:1)  (vacuolar membrane)
   Genes: DPP1

196. DGPP phosphatase (1-16:1, 2-18:1), vacuolar membrane (r_3229), EC 3.1.3.4, 3.1.3.81
   H2O + 1,2-diacylglycerol 3-diphosphate (1-16:1, 2-18:1) → phosphate + phosphatidate (1-16:1, 2-18:1) + H+  (vacuolar membrane)
   Genes: DPP1

197. PA phosphatase (1-16:1, 2-18:1), vacuolar membrane (r_2355), EC 3.1.3.4, 3.1.3.81
   H2O + phosphatidate (1-16:1, 2-18:1) → phosphate + diglyceride (1-16:1, 2-18:1)  (vacuolar membrane)
   Genes: DPP1

198. DGPP phosphatase (1-18:0, 2-18:1), vacuolar membrane (r_3230), EC 3.1.3.4, 3.1.3.81
   H2O + 1,2-diacylglycerol 3-diphosphate (1-18:0, 2-18:1) → phosphate + phosphatidate (1-18:0, 2-18:1) + H+  (vacuolar membrane)
   Genes: DPP1

199. PA phosphatase (1-18:0, 2-18:1), vacuolar membrane (r_2357), EC 3.1.3.4, 3.1.3.81
   H2O + phosphatidate (1-18:0, 2-18:1) → phosphate + diglyceride (1-18:0, 2-18:1)  (vacuolar membrane)
   Genes: DPP1

200. DGPP phosphatase (1-18:1, 2-18:1), vacuolar membrane (r_3231), EC 3.1.3.4, 3.1.3.81
   H2O + 1,2-diacylglycerol 3-diphosphate (1-18:1, 2-18:1) → phosphate + phosphatidate (1-18:1, 2-18:1) + H+  (vacuolar membrane)
   Genes: DPP1

201. PA phosphatase (1-18:1, 2-18:1), vacuolar membrane (r_2359), EC 3.1.3.4, 3.1.3.81
   H2O + phosphatidate (1-18:1, 2-18:1) → phosphate + diglyceride (1-18:1, 2-18:1)  (vacuolar membrane)
   Genes: DPP1

202. lysoPA phosphatase (16:0), vacuolar membrane (r_3244), EC 3.1.3.4, 3.1.3.81
   H2O + 1-acyl-sn-glycerol 3-phosphate (16:0) → phosphate + 1-monoglyceride (16:0)  (vacuolar membrane)
   Genes: DPP1

203. lysoPA phosphatase (16:1), vacuolar membrane (r_3245), EC 3.1.3.4, 3.1.3.81
   H2O + 1-acyl-sn-glycerol 3-phosphate (16:1) → phosphate + 1-monoglyceride (16:1)  (vacuolar membrane)
   Genes: DPP1

204. lysoPA phosphatase (18:0), vacuolar membrane (r_3246), EC 3.1.3.4, 3.1.3.81
   H2O + 1-acyl-sn-glycerol 3-phosphate (18:0) → phosphate + 1-monoglyceride (18:0)  (vacuolar membrane)
   Genes: DPP1

205. lysoPA phosphatase (18:1), vacuolar membrane (r_3247), EC 3.1.3.4, 3.1.3.81
   H2O + 1-acyl-sn-glycerol 3-phosphate (18:1) → phosphate + 1-monoglyceride (18:1)  (vacuolar membrane)
   Genes: DPP1

206. glycerol-3-phosphate dehydrogenase (NAD) (No1) (r_0491No1)
   dihydroxyacetone phosphate + H+ + NADH + 7.1225e-07 prot_W0T4T5 → glycerol 3-phosphate + NAD  (cytoplasm)
   Genes: GPD2

207. PS decarboxylase (1-16:0, 2-16:1), mitochondrial membrane (No1) (r_2464No1)
   H+ [mitochondrial membrane] + phosphatidyl-L-serine (1-16:0, 2-16:1) [mitochondrial membrane] + 0.0052083 prot_W0TAT2 [cytoplasm] → CO2 [mitochondrial membrane] + phosphatidylethanolamine (1-16:0, 2-16:1) [mitochondrial membrane]
   Genes: PSD1

208. PS decarboxylase (1-16:1, 2-16:1), mitochondrial membrane (No1) (r_2465No1)
   H+ [mitochondrial membrane] + phosphatidyl-L-serine (1-16:1, 2-16:1) [mitochondrial membrane] + 0.0052083 prot_W0TAT2 [cytoplasm] → CO2 [mitochondrial membrane] + phosphatidylethanolamine (1-16:1, 2-16:1) [mitochondrial membrane]
   Genes: PSD1

209. PS decarboxylase (1-18:0, 2-16:1), mitochondrial membrane (No1) (r_2466No1)
   H+ [mitochondrial membrane] + phosphatidyl-L-serine (1-18:0, 2-16:1) [mitochondrial membrane] + 0.0052083 prot_W0TAT2 [cytoplasm] → CO2 [mitochondrial membrane] + phosphatidylethanolamine (1-18:0, 2-16:1) [mitochondrial membrane]
   Genes: PSD1

210. PS decarboxylase (1-18:1, 2-16:1), mitochondrial membrane (No1) (r_2467No1)
   H+ [mitochondrial membrane] + phosphatidyl-L-serine (1-18:1, 2-16:1) [mitochondrial membrane] + 0.0052083 prot_W0TAT2 [cytoplasm] → CO2 [mitochondrial membrane] + phosphatidylethanolamine (1-18:1, 2-16:1) [mitochondrial membrane]
   Genes: PSD1

211. PS decarboxylase (1-16:0, 2-18:1), mitochondrial membrane (No1) (r_2468No1)
   H+ [mitochondrial membrane] + phosphatidyl-L-serine (1-16:0, 2-18:1) [mitochondrial membrane] + 0.0052083 prot_W0TAT2 [cytoplasm] → CO2 [mitochondrial membrane] + phosphatidylethanolamine (1-16:0, 2-18:1) [mitochondrial membrane]
   Genes: PSD1

212. PS decarboxylase (1-16:1, 2-18:1), mitochondrial membrane (No1) (r_2469No1)
   H+ [mitochondrial membrane] + phosphatidyl-L-serine (1-16:1, 2-18:1) [mitochondrial membrane] + 0.0052083 prot_W0TAT2 [cytoplasm] → CO2 [mitochondrial membrane] + phosphatidylethanolamine (1-16:1, 2-18:1) [mitochondrial membrane]
   Genes: PSD1

213. PS decarboxylase (1-18:0, 2-18:1), mitochondrial membrane (No1) (r_2470No1)
   H+ [mitochondrial membrane] + phosphatidyl-L-serine (1-18:0, 2-18:1) [mitochondrial membrane] + 0.0052083 prot_W0TAT2 [cytoplasm] → CO2 [mitochondrial membrane] + phosphatidylethanolamine (1-18:0, 2-18:1) [mitochondrial membrane]
   Genes: PSD1

214. PS decarboxylase (1-18:1, 2-18:1), mitochondrial membrane (No1) (r_2471No1)
   H+ [mitochondrial membrane] + phosphatidyl-L-serine (1-18:1, 2-18:1) [mitochondrial membrane] + 0.0052083 prot_W0TAT2 [cytoplasm] → CO2 [mitochondrial membrane] + phosphatidylethanolamine (1-18:1, 2-18:1) [mitochondrial membrane]
   Genes: PSD1

215. PS decarboxylase (1-16:0, 2-16:1), Golgi membrane (No1) (r_2472No1)
   phosphatidyl-L-serine (1-16:0, 2-16:1) [Golgi membrane] + H+ [Golgi membrane] + 0.0052083 prot_W0TBL5 [cytoplasm] → CO2 [Golgi membrane] + phosphatidylethanolamine (1-16:0, 2-16:1) [Golgi membrane]
   Genes: PSD2

216. PS decarboxylase (1-16:1, 2-16:1), Golgi membrane (No1) (r_2473No1)
   H+ [Golgi membrane] + phosphatidyl-L-serine (1-16:1, 2-16:1) [Golgi membrane] + 0.0052083 prot_W0TBL5 [cytoplasm] → CO2 [Golgi membrane] + phosphatidylethanolamine (1-16:1, 2-16:1) [Golgi membrane]
   Genes: PSD2

217. PS decarboxylase (1-18:0, 2-16:1), Golgi membrane (No1) (r_2474No1)
   H+ [Golgi membrane] + phosphatidyl-L-serine (1-18:0, 2-16:1) [Golgi membrane] + 0.0052083 prot_W0TBL5 [cytoplasm] → CO2 [Golgi membrane] + phosphatidylethanolamine (1-18:0, 2-16:1) [Golgi membrane]
   Genes: PSD2

218. PS decarboxylase (1-18:1, 2-16:1), Golgi membrane (No1) (r_2475No1)
   H+ [Golgi membrane] + phosphatidyl-L-serine (1-18:1, 2-16:1) [Golgi membrane] + 0.0052083 prot_W0TBL5 [cytoplasm] → CO2 [Golgi membrane] + phosphatidylethanolamine (1-18:1, 2-16:1) [Golgi membrane]
   Genes: PSD2

219. PS decarboxylase (1-16:0, 2-18:1), Golgi membrane (No1) (r_2476No1)
   H+ [Golgi membrane] + phosphatidyl-L-serine (1-16:0, 2-18:1) [Golgi membrane] + 0.0052083 prot_W0TBL5 [cytoplasm] → CO2 [Golgi membrane] + phosphatidylethanolamine (1-16:0, 2-18:1) [Golgi membrane]
   Genes: PSD2

220. PS decarboxylase (1-16:1, 2-18:1), Golgi membrane (No1) (r_2477No1)
   H+ [Golgi membrane] + phosphatidyl-L-serine (1-16:1, 2-18:1) [Golgi membrane] + 0.0052083 prot_W0TBL5 [cytoplasm] → CO2 [Golgi membrane] + phosphatidylethanolamine (1-16:1, 2-18:1) [Golgi membrane]
   Genes: PSD2

221. PS decarboxylase (1-18:0, 2-18:1), Golgi membrane (No1) (r_2478No1)
   H+ [Golgi membrane] + phosphatidyl-L-serine (1-18:0, 2-18:1) [Golgi membrane] + 0.0052083 prot_W0TBL5 [cytoplasm] → CO2 [Golgi membrane] + phosphatidylethanolamine (1-18:0, 2-18:1) [Golgi membrane]
   Genes: PSD2

222. PS decarboxylase (1-18:1, 2-18:1), Golgi membrane (No1) (r_2479No1)
   H+ [Golgi membrane] + phosphatidyl-L-serine (1-18:1, 2-18:1) [Golgi membrane] + 0.0052083 prot_W0TBL5 [cytoplasm] → CO2 [Golgi membrane] + phosphatidylethanolamine (1-18:1, 2-18:1) [Golgi membrane]
   Genes: PSD2

223. PS decarboxylase (1-16:0, 2-16:1), vacuolar membrane (No1) (r_2480No1)
   phosphatidyl-L-serine (1-16:0, 2-16:1) [vacuolar membrane] + H+ [vacuolar membrane] + 0.0052083 prot_W0TBL5 [cytoplasm] → CO2 [vacuolar membrane] + phosphatidylethanolamine (1-16:0, 2-16:1) [vacuolar membrane]
   Genes: PSD2

224. PS decarboxylase (1-16:1, 2-16:1), vacuolar membrane (No1) (r_2481No1)
   H+ [vacuolar membrane] + phosphatidyl-L-serine (1-16:1, 2-16:1) [vacuolar membrane] + 0.0052083 prot_W0TBL5 [cytoplasm] → CO2 [vacuolar membrane] + phosphatidylethanolamine (1-16:1, 2-16:1) [vacuolar membrane]
   Genes: PSD2

225. PS decarboxylase (1-18:0, 2-16:1), vacuolar membrane (No1) (r_2482No1)
   H+ [vacuolar membrane] + phosphatidyl-L-serine (1-18:0, 2-16:1) [vacuolar membrane] + 0.0052083 prot_W0TBL5 [cytoplasm] → CO2 [vacuolar membrane] + phosphatidylethanolamine (1-18:0, 2-16:1) [vacuolar membrane]
   Genes: PSD2

226. PS decarboxylase (1-18:1, 2-16:1), vacuolar membrane (No1) (r_2483No1)
   H+ [vacuolar membrane] + phosphatidyl-L-serine (1-18:1, 2-16:1) [vacuolar membrane] + 0.0052083 prot_W0TBL5 [cytoplasm] → CO2 [vacuolar membrane] + phosphatidylethanolamine (1-18:1, 2-16:1) [vacuolar membrane]
   Genes: PSD2

227. PS decarboxylase (1-16:0, 2-18:1), vacuolar membrane (No1) (r_2484No1)
   H+ [vacuolar membrane] + phosphatidyl-L-serine (1-16:0, 2-18:1) [vacuolar membrane] + 0.0052083 prot_W0TBL5 [cytoplasm] → CO2 [vacuolar membrane] + phosphatidylethanolamine (1-16:0, 2-18:1) [vacuolar membrane]
   Genes: PSD2

228. PS decarboxylase (1-16:1, 2-18:1), vacuolar membrane (No1) (r_2485No1)
   H+ [vacuolar membrane] + phosphatidyl-L-serine (1-16:1, 2-18:1) [vacuolar membrane] + 0.0052083 prot_W0TBL5 [cytoplasm] → CO2 [vacuolar membrane] + phosphatidylethanolamine (1-16:1, 2-18:1) [vacuolar membrane]
   Genes: PSD2

229. PS decarboxylase (1-18:0, 2-18:1), vacuolar membrane (No1) (r_2486No1)
   H+ [vacuolar membrane] + phosphatidyl-L-serine (1-18:0, 2-18:1) [vacuolar membrane] + 0.0052083 prot_W0TBL5 [cytoplasm] → CO2 [vacuolar membrane] + phosphatidylethanolamine (1-18:0, 2-18:1) [vacuolar membrane]
   Genes: PSD2

230. PS decarboxylase (1-18:1, 2-18:1), vacuolar membrane (No1) (r_2487No1)
   H+ [vacuolar membrane] + phosphatidyl-L-serine (1-18:1, 2-18:1) [vacuolar membrane] + 0.0052083 prot_W0TBL5 [cytoplasm] → CO2 [vacuolar membrane] + phosphatidylethanolamine (1-18:1, 2-18:1) [vacuolar membrane]
   Genes: PSD2

231. PE phospholipase B (1-16:0, 2-16:1), cell envelope (No1) (r_3046No1)
   H2O [cell envelope] + phosphatidylethanolamine (1-16:0, 2-16:1) [cell envelope] + 1.4065e-07 prot_W0T2S9 [cytoplasm] → H+ [cell envelope] + palmitoleate [cell envelope] + 1-acylglycerophosphoethanolamine (16:0) [cell envelope]
   Genes: PLB2

232. LPE phospholipase B (16:0), cell envelope (No1) (r_3054No1)
   H2O [cell envelope] + 1-acylglycerophosphoethanolamine (16:0) [cell envelope] + 1.4065e-07 prot_W0T2S9 [cytoplasm] → H+ [cell envelope] + palmitate [cell envelope] + sn-glycero-3-phosphoethanolamine [cell envelope]
   Genes: PLB2

233. PE phospholipase B (1-16:1, 2-16:1), cell envelope (No1) (r_3047No1)
   H2O [cell envelope] + phosphatidylethanolamine (1-16:1, 2-16:1) [cell envelope] + 1.4065e-07 prot_W0T2S9 [cytoplasm] → H+ [cell envelope] + palmitoleate [cell envelope] + 1-acylglycerophosphoethanolamine (16:1) [cell envelope]
   Genes: PLB2

234. LPE phospholipase B (16:1), cell envelope (No1) (r_3055No1)
   H2O [cell envelope] + 1-acylglycerophosphoethanolamine (16:1) [cell envelope] + 1.4065e-07 prot_W0T2S9 [cytoplasm] → H+ [cell envelope] + palmitoleate [cell envelope] + sn-glycero-3-phosphoethanolamine [cell envelope]
   Genes: PLB2

235. PE phospholipase B (1-18:0, 2-16:1), cell envelope (No1) (r_3048No1)
   H2O [cell envelope] + phosphatidylethanolamine (1-18:0, 2-16:1) [cell envelope] + 1.4065e-07 prot_W0T2S9 [cytoplasm] → H+ [cell envelope] + palmitoleate [cell envelope] + 1-acylglycerophosphoethanolamine (18:0) [cell envelope]
   Genes: PLB2

236. LPE phospholipase B (18:0), cell envelope (No1) (r_3056No1)
   H2O [cell envelope] + 1-acylglycerophosphoethanolamine (18:0) [cell envelope] + 1.4065e-07 prot_W0T2S9 [cytoplasm] → H+ [cell envelope] + stearate [cell envelope] + sn-glycero-3-phosphoethanolamine [cell envelope]
   Genes: PLB2

237. PE phospholipase B (1-18:1, 2-16:1), cell envelope (No1) (r_3049No1)
   H2O [cell envelope] + phosphatidylethanolamine (1-18:1, 2-16:1) [cell envelope] + 1.4065e-07 prot_W0T2S9 [cytoplasm] → H+ [cell envelope] + palmitoleate [cell envelope] + 1-acylglycerophosphoethanolamine (18:1) [cell envelope]
   Genes: PLB2

238. LPE phospholipase B (18:1), cell envelope (No1) (r_3057No1)
   H2O [cell envelope] + 1-acylglycerophosphoethanolamine (18:1) [cell envelope] + 1.4065e-07 prot_W0T2S9 [cytoplasm] → H+ [cell envelope] + oleate [cell envelope] + sn-glycero-3-phosphoethanolamine [cell envelope]
   Genes: PLB2